MapMan bin: Vesicle trafficking > post-Golgi trafficking > clathrin coated vesicle (CCV) machinery > CCV accessory factor activities > clathrin assembly protein (PICALM9)
Species: Punica granatum
Database: MapMan bin assignment (PLAZA 5.0)
Identifier: 22.3.1.8.5
Parent bin: Vesicle trafficking > post-Golgi trafficking > clathrin coated vesicle (CCV) machinery > CCV accessory factor activities

Genes assigned to this bin (1):
- PGR102G0361
